Organism: Lactuca sativa
Source: MapMan bin assignment (PLAZA 5.0)

Genes assigned to this bin (2):
- Lsat_1_v5_gn_8_155141
- Lsat_1_v5_gn_4_2661

MapMan bin: Cytoskeleton organisation > actin and tubulin folding > CCT chaperonin folding complex > subunit epsilon (CCT5)
Identifier: 20.3.1.5
Parent bin: Cytoskeleton organisation > actin and tubulin folding > CCT chaperonin folding complex
